# Cytoskeleton organisation > microfilament network > myosin microfilament-based motor protein activities > class VIII myosin

Organism: Selaginella moellendorffii
Source: MapMan bin assignment (PLAZA 5.0)

Genes assigned to this bin (2):
- SMO139G0074
- SMO147G0370

Identifier: 20.2.4.2
Parent bin: Cytoskeleton organisation > microfilament network > myosin microfilament-based motor protein activities
